Organism: Homo sapiens

Predicted complexes listed under this subunit:
- CD80, TEDC2, TUBE1, [this subunit] [hu.MAP3]
- TEDC2, TEDC1, TUBE1, [this subunit] [hu.MAP2]
- TEDC2, TUBE1, [this subunit] [hu.MAP, hu.MAP2]

Subunit: TUBD1